Clusters of the STRING functional association network
Organism: Vreelandella aquamarina

Protoporphyrinogen IX metabolic process: hemE, hemF, hemH, SEO27848.1, SEO38757.1
Cobalamin metabolic process: SEO29165.1, SEO29187.1, cobS, SEO29227.1, SEO29250.1, cobD, cobT, SEO28988.1, SEO29041.1, cobQ
Cobalamin biosynthesis: SEO29165.1, cobS, SEO29227.1, cobD, cobT
Queuosine metabolic process, and Radical SAM: SEN07753.1, queG, SEN42646.1, rlmN, tgt, queA, SEN60262.1, SEN70031.1, SEN70063.1, queE, queC, SEN70146.1, SEN70177.1, queF, miaB
Queuosine metabolic process, and START-like domain superfamily: queG, tgt, queA, SEN70031.1, SEN70063.1, queE, queC, SEN70146.1, SEN70177.1, queF
Queuosine metabolic process: SEN70031.1, SEN70063.1, queE, queC, queF
Mixed, incl. mRNA processing, and Superoxide dismutase activity: rnc, SEN82344.1, SEO30267.1, SEO39672.1, SEO50640.1
Radical SAM, and Metallochaperone activity: SEN07753.1, SEN42646.1, rlmN, SEN60262.1, miaB
Mixed, incl. Sulfur relay system, and NUDIX domain: SEN04969.1, SEN02068.1, SEN04816.1, SEN04846.1, SEN04881.1, SEN04909.1, SEN04943.1, acpS, greB, SEN29773.1, SEN29809.1, SEN29855.1, cpdA, SEN42719.1, SEN55696.1, SEN55726.1, hflD, mnmA, SEN55880.1, SEN55911.1, SEO01529.1, SEO01550.1, SEO01576.1, hslO, SEO01669.1, SEO01692.1, dsbB, coaE, SEO18535.1, SEO18562.1, glnE, SEO18663.1, SEO18350.1, SEO18375.1, SEO18402.1, SEO18427.1, SEO18450.1, coaD, SEO20908.1, SEO23923.1, SEO23802.1, recR, SEO23874.1, SEO23897.1
Mixed, incl. Sulfur relay system, and NUDIX domain: SEN04969.1, SEN02068.1, SEN04816.1, SEN04846.1, SEN04881.1, SEN04909.1, SEN04943.1, greB, SEN29773.1, SEN29809.1, SEN29855.1, cpdA, SEN42719.1, SEN55696.1, SEN55726.1, hflD, mnmA, SEN55880.1, SEN55911.1, SEO01529.1, SEO01550.1, SEO01576.1, hslO, SEO01669.1, SEO01692.1, dsbB, SEO20908.1
Mixed, incl. Sulfur relay system, and Regulation of cell death: SEN04969.1, SEN04816.1, SEN04846.1, SEN04881.1, SEN04909.1, SEN04943.1, SEN42719.1, SEN55696.1, SEN55726.1, hflD, mnmA, SEN55880.1, SEN55911.1, SEO20908.1
DsrEFH-like, and Regulation of cell death: SEN04816.1, SEN04846.1, SEN04881.1, SEN04909.1, SEN04943.1
Mixed, incl. Post-translational protein modification, and UDP-N-acetylglucosamine metabolic process: SEN55696.1, SEN55726.1, hflD, mnmA, SEN55880.1, SEN55911.1
Mixed, incl. Transcription elongation factor GreA/GreB family, and NUDIX hydrolase, conserved site: SEN02068.1, greB, SEN29773.1, SEN29809.1, SEN29855.1, cpdA, SEO01529.1, SEO01550.1, SEO01576.1, hslO, SEO01669.1, SEO01692.1, dsbB
Mixed, incl. LOG family, and Cyclic-nucleotide phosphodiesterase activity: SEN02068.1, cpdA, SEO01529.1, SEO01550.1, SEO01576.1, hslO
Mixed, incl. Coenzyme A biosynthesis, and Bacterial nucleoid: acpS, coaE, SEO18535.1, SEO18562.1, glnE, SEO18663.1, SEO18350.1, SEO18375.1, SEO18402.1, SEO18427.1, SEO18450.1, coaD, SEO23923.1, SEO23802.1, recR, SEO23874.1, SEO23897.1
Mixed, incl. Voltage-dependent channel domain superfamily, and Cytosolic acyl coenzyme A thioester hydrolase: SEO18350.1, SEO18375.1, SEO18402.1, SEO18427.1, SEO18450.1
Mixed, incl. Coenzyme A biosynthesis, and Bacterial nucleoid: acpS, coaE, coaD, SEO23923.1, SEO23802.1, recR, SEO23874.1, SEO23897.1
Mixed, incl. S1 domain, and RNA helicase activity: pnp, rlmE, rne, tmcA, SEN51909.1, rhlE, rnr, SEN91486.1, rph, SEO07260.1, SEO24074.1, rnd, SEO43343.1
Mixed, incl. Quinone metabolic process, and TAT protein transport complex: ubiG, SEN09113.1, SEN09128.1, SEN09161.1, SEN26255.1, ubiX, SEN29619.1, SEN29643.1, cmoM, SEN29715.1, cmoB, cmoA, SEN34926.1, SEN34959.1, SEN43329.1, ubiE, SEN43382.1, ubiB, tatA, tatB, tatC, SEN61886.1, SEN61931.1, SEN89591.1, ubiD, zapE, SEO44957.1
Mixed, incl. Quinone metabolic process, and TAT protein transport complex: ubiG, SEN26255.1, ubiX, SEN29619.1, SEN29643.1, cmoM, SEN29715.1, cmoB, cmoA, SEN34926.1, SEN34959.1, SEN43329.1, ubiE, SEN43382.1, ubiB, tatA, tatB, tatC, SEN61886.1, SEN61931.1, SEN89591.1, ubiD
Quinone metabolic process, and TAT protein transport complex: ubiG, SEN26255.1, ubiX, SEN34926.1, SEN34959.1, SEN43329.1, ubiE, SEN43382.1, ubiB, tatA, tatB, tatC, SEN61886.1, SEN61931.1, SEN89591.1, ubiD
Quinone metabolic process: ubiG, SEN26255.1, ubiX, SEN34926.1, SEN34959.1, ubiE, SEN61886.1, SEN61931.1, SEN89591.1, ubiD
Ubiquinone biosynthesis hydroxylase UbiH/COQ6, and Quinone cofactor methyltransferase activity: ubiG, ubiE, SEN61886.1, SEN61931.1, SEN89591.1
RNA helicase activity, and NusB/RsmB/TIM44: rlmE, SEN51909.1, rhlE, SEN91486.1, SEO43343.1
TAT protein transport complex, and SCP2 sterol-binding domain: SEN43382.1, ubiB, tatA, tatB, tatC
Mixed, incl. tRNA wobble uridine modification, and Methyltransferase small domain: SEN29619.1, SEN29643.1, cmoM, SEN29715.1, cmoB, cmoA
Mixed, incl. Iron-sulfur cluster assembly, and Transcription regulator Rrf2-type, conserved site: SEN04252.1, nfuA, SEN18794.1, SEN18825.1, SEN18847.1, SEN18876.1, SEN22062.1, SEN52721.1, SEN52763.1, SEN52813.1, SEN82579.1, SEN82611.1, SEN82294.1, SEN82324.1, SEN82377.1, SEN82413.1, SEN82453.1, SEN82476.1, SEN82511.1, SEN82548.1, SEN92867.1, SEO23748.1, erpA
Iron-sulfur cluster assembly, and Transcription regulator Rrf2-type, conserved site: SEN04252.1, nfuA, SEN22062.1, SEN52721.1, SEN52763.1, SEN52813.1, SEN82579.1, SEN82611.1, SEN82413.1, SEN82453.1, SEN82476.1, SEN82511.1, SEN82548.1, erpA
Iron-sulfur cluster assembly complex, and MIP18 family-like: SEN04252.1, SEN82579.1, SEN82453.1, SEN82476.1, SEN82511.1, SEN82548.1
FeS cluster biogenesis, and TerB-like: nfuA, SEN22062.1, SEN52721.1, SEN52763.1, SEN52813.1, erpA
Mixed, incl. BolA protein, and Uracil DNA N-glycosylase activity: SEN18794.1, SEN18825.1, SEN18847.1, SEN18876.1, SEN92867.1, SEO23748.1
Mostly uncharacterized, incl. Cell cycle process, and Post-transcriptional regulation of gene expression: SEN04289.1, SEN04321.1, SEN04573.1, SEN04636.1, SEN17880.1, SEN18039.1, SEN18077.1, SEN18109.1, SEN18143.1, SEN18765.1, SEN21702.1, SEN22673.1, SEN20771.1, SEN20805.1, SEN26223.1, SEN26362.1, SEN37538.1, SEN40324.1, SEN42153.1, SEN42187.1, SEN42488.1, SEN42526.1, SEN42086.1, SEN44628.1, ihfA, SEN58349.1, SEN61709.1, SEN61762.1, SEN61803.1, SEN61846.1, SEN69965.1, SEN69995.1, SEN71565.1, SEN80808.1, SEN91150.1, SEN92648.1, SEN97548.1, SEO05135.1, SEO07006.1, SEO07285.1, SEO07367.1, SEO06620.1, csrA, zipA, lapB, SEO15822.1, ihfB, SEO15898.1, SEO18324.1, SEO20813.1, SEO20836.1, SEO20886.1, SEO20607.1, SEO25988.1, SEO36594.1, SEO37366.1
Mostly uncharacterized, incl. Cell cycle process, and Protein import: SEN04289.1, SEN04321.1, SEN04573.1, SEN04636.1, SEN17880.1, SEN18039.1, SEN18077.1, SEN18109.1, SEN18143.1, SEN18765.1, SEN21702.1, SEN22673.1, SEN20771.1, SEN20805.1, SEN26223.1, SEN26362.1, SEN37538.1, SEN40324.1, SEN42153.1, SEN42187.1, SEN42488.1, SEN42526.1, SEN42086.1, SEN44628.1, SEN58349.1, SEN69965.1, SEN69995.1, SEN71565.1, SEN80808.1, SEN91150.1, SEN92648.1, SEN97548.1, SEO05135.1, SEO07006.1, SEO07285.1, SEO07367.1, SEO06620.1, zipA, SEO18324.1, SEO20813.1, SEO20836.1, SEO20886.1, SEO20607.1, SEO25988.1, SEO36594.1, SEO37366.1
Mostly uncharacterized, incl. Protein import, and Cell cycle process: SEN04289.1, SEN04321.1, SEN18039.1, SEN18077.1, SEN18109.1, SEN18143.1, SEN18765.1, SEN22673.1, SEN26223.1, SEN37538.1, SEN40324.1, SEN42153.1, SEN42187.1, SEN42086.1, SEN71565.1, SEN80808.1, SEN91150.1, SEN92648.1, SEN97548.1, SEO05135.1, SEO07285.1, SEO07367.1, SEO06620.1, zipA, SEO18324.1, SEO20813.1, SEO20836.1, SEO20886.1, SEO36594.1
Mostly uncharacterized, incl. Cell cycle process, and PRC-barrel domain: SEN04289.1, SEN04321.1, SEN18765.1, SEN22673.1, SEN26223.1, SEN37538.1, SEN40324.1, SEN71565.1, SEN80808.1, SEN91150.1, SEN92648.1, SEN97548.1, SEO05135.1, SEO07285.1, SEO07367.1, zipA, SEO18324.1, SEO20813.1, SEO20836.1, SEO20886.1, SEO36594.1
Mostly uncharacterized, incl. PRC-barrel domain, and ZipA, C-terminal FtsZ-binding domain: SEN26223.1, SEN37538.1, SEN40324.1, SEN71565.1, SEN80808.1, SEN91150.1, SEN97548.1, SEO05135.1, SEO07285.1, zipA, SEO18324.1, SEO20886.1
Mixed, incl. Fusaric acid resistance protein-like, and DNA-binding transcription activator activity: SEN37538.1, SEN40324.1, SEN97548.1, SEO05135.1, SEO07285.1
Mixed, incl. PRC-barrel domain, and ZipA, C-terminal FtsZ-binding domain: SEN26223.1, SEN71565.1, SEN80808.1, SEN91150.1, zipA, SEO20886.1
Mixed, incl. TatD related DNase, and Core-binding (CB) domain: SEN04289.1, SEN04321.1, SEN18765.1, SEN22673.1, SEN92648.1, SEO07367.1, SEO20813.1, SEO20836.1
